AGORA2 Lactobacillus coleohominis 101 4 CHN: Transport, extracellular (part 3 of 3)
Organism: Lactobacillus coleohominis 101 4 CHN
441 reactions and 65 genes.
Reactions are grouped by the subsystem they have in other AGORA2 strains.

293. beta-glucuronidase reaction product export N-Hydroxylated Phenacetin (N_OH_PHTNte)
   N-Hydroxylated Phenacetin [cytoplasm] => N-Hydroxylated Phenacetin [extracellular]

294. O2 Transport (Diffusion) (O2t)
   O2 [extracellular] <=> O2 [cytoplasm]

295. Fatty Acid Transport via Diffusion (OCDCAtr)
   octadecanoate (n-C18:0) [extracellular] <=> octadecanoate (n-C18:0) [cytoplasm]

296. transport of D-Glucuronate O-Desmethylepigalantamine Glucuronide (ODSM_EGLTMN_GLCt)
   O-Desmethylepigalantamine Glucuronide [extracellular] => O-Desmethylepigalantamine Glucuronide [cytoplasm]
   Genes: 575594.3.1490_58.peg

297. beta-glucuronidase reaction product export O-Desmethylepigalantamine (ODSM_EGLTMNte)
   O-Desmethylepigalantamine [cytoplasm] => O-Desmethylepigalantamine [extracellular]

298. transport of D-Glucuronate O-Desmethylgalantamine Glucuronide (ODSM_GLTMN_GLCt)
   O-Desmethylgalantamine Glucuronide [extracellular] => O-Desmethylgalantamine Glucuronide [cytoplasm]
   Genes: 575594.3.1490_58.peg

299. beta-glucuronidase reaction product export O-Desmethylgalantamine (ODSM_GLTMNte)
   O-Desmethylgalantamine [cytoplasm] => O-Desmethylgalantamine [extracellular]

300. transport of D-Glucuronate Etravarine Monohydroxylated Glucuronide (M7) (OH_ETR_GLCt)
   Etravarine Monohydroxylated Glucuronide (M7) [extracellular] => Etravarine Monohydroxylated Glucuronide (M7) [cytoplasm]
   Genes: 575594.3.1490_58.peg

301. beta-glucuronidase reaction product export Etravarine Monohydroxylated (M1  M2  M3) (OH_ETRte)
   Etravarine Monohydroxylated (M1, M2, M3) [cytoplasm] => Etravarine Monohydroxylated (M1, M2, M3) [extracellular]

302. transport of D-Glucuronate Phenobarbital O-Glucuronide (OH_PBL_GLCt)
   Phenobarbital O-Glucuronide [extracellular] => Phenobarbital O-Glucuronide [cytoplasm]
   Genes: 575594.3.1490_58.peg

303. beta-glucuronidase reaction product export P-Hydroxyphenobarbital (OH_PBLte)
   P-Hydroxyphenobarbital [cytoplasm] => P-Hydroxyphenobarbital [extracellular]

304. orntithine reversible transport in via proton symport (ORNt2r)
   H+ [extracellular] + Ornithine [extracellular] <=> H+ [cytoplasm] + Ornithine [cytoplasm]

305. Lead (Pb+2) ABC transporter (PBt)
   ATP [cytoplasm] + H2O [cytoplasm] + Lead [cytoplasm] => ADP [cytoplasm] + H+ [cytoplasm] + Lead [extracellular] + phosphate [cytoplasm]
   Genes: g.2455.peg.750

306. L-phenylalanine reversible transport via proton symport (PHEt2r)
   H+ [extracellular] + L-phenylalanine [extracellular] <=> H+ [cytoplasm] + L-phenylalanine [cytoplasm]

307. transport of D-Glucuronate 3-(3-hydroxyphenyl)propionate glucuronide (PHPPA_GLCt)
   3-(3-Hydroxyphenyl)Propionate Glucuronide [extracellular] => 3-(3-Hydroxyphenyl)Propionate Glucuronide [cytoplasm]
   Genes: 575594.3.1490_58.peg

308. beta-glucuronidase reaction product export 3-(3-hydroxyphenyl)propionate (PHPPAte)
   p-hydroxyphenylpropionic acid [cytoplasm] => p-hydroxyphenylpropionic acid [extracellular]

309. transport of D-Glucuronate Phenacetin Glucuronide (PHTN_GLCt)
   Phenacetin Glucuronide [extracellular] => Phenacetin Glucuronide [cytoplasm]
   Genes: 575594.3.1490_58.peg

310. phosphate transport via ABC system (PIabc), EC 3.6.3.27
   ATP [cytoplasm] + H2O [cytoplasm] + phosphate [extracellular] => ADP [cytoplasm] + H+ [cytoplasm] + 2 phosphate [cytoplasm]
   Genes: g.2455.peg.21 and g.2455.peg.74 and g.2455.peg.477 and g.2455.peg.217

311. Pantothenate transport via ECF transporter (PNTOabc)
   ATP [cytoplasm] + H2O [cytoplasm] + (R)-Pantothenate [extracellular] => ADP [cytoplasm] + H+ [cytoplasm] + phosphate [cytoplasm] + (R)-Pantothenate [cytoplasm]

312. transport of D-Glucuronate Probenecid Acyl Beta-D-Glucuronide (PROB_GLCt)
   Probenecid Acyl Beta-D-Glucuronide [extracellular] => Probenecid Acyl Beta-D-Glucuronide [cytoplasm]
   Genes: 575594.3.1490_58.peg

313. beta-glucuronidase reaction product export Probenecid (PROBte)
   Probenecid [cytoplasm] => Probenecid [extracellular]

314. transport of D-Glucuronate Prontosil Glucuronide (PRONT_GLCt)
   Prontosil Glucuronide [extracellular] => Prontosil Glucuronide [cytoplasm]
   Genes: 575594.3.1490_58.peg

315. beta-glucuronidase reaction product export Prontosil (PRONTte)
   Prontosil [cytoplasm] => Prontosil [extracellular]

316. transport of D-Glucuronate Propranolol Glucuronide (PROPL_GLCt)
   Propranolol Glucuronide [extracellular] => Propranolol Glucuronide [cytoplasm]
   Genes: 575594.3.1490_58.peg

317. beta-glucuronidase reaction product export Propranolol (PROPLte)
   Propranolol [cytoplasm] => Propranolol [extracellular]

318. L-Proline Reversible Transport via Proton Symport (PROt2r)
   H+ [extracellular] + L-proline [extracellular] <=> H+ [cytoplasm] + L-proline [cytoplasm]

319. transport of D-Glucuronate Paroxetine Mii Glucuronide (PRX_MII_GLCt)
   Paroxetine Mii Glucuronide [extracellular] => Paroxetine Mii Glucuronide [cytoplasm]
   Genes: 575594.3.1490_58.peg

320. beta-glucuronidase reaction product export Paroxetine Mii (PRX_MIIte)
   Paroxetine Mii [cytoplasm] => Paroxetine Mii [extracellular]

321. transport of D-Glucuronate Paroxetine Mi Glucuronide (PRX_MI_GLCt)
   Paroxetine Mi Glucuronide [extracellular] => Paroxetine Mi Glucuronide [cytoplasm]
   Genes: 575594.3.1490_58.peg

322. beta-glucuronidase reaction product export Paroxetine Mi (PRX_MIte)
   Paroxetine Mi [cytoplasm] => Paroxetine Mi [extracellular]

323. transport of D-Glucuronate pitavastatin-glucuronide (PTVSTGLUCt)
   pitavastatin-glucuronide [extracellular] => pitavastatin-glucuronide [cytoplasm]
   Genes: 575594.3.1490_58.peg

324. beta-glucuronidase reaction product export pitavastatin (PTVSTte)
   pitavastatin [cytoplasm] => pitavastatin [extracellular]

325. transport of D-Glucuronate pravastatin glucuronide (PVSGLUCt)
   pravastatin glucuronide [extracellular] => pravastatin glucuronide [cytoplasm]
   Genes: 575594.3.1490_58.peg

326. beta-glucuronidase reaction product export pravastatin (PVSte)
   pravastatin [cytoplasm] => pravastatin [extracellular]

327. Pyridoxamine transport via ECF transporter (PYDAMabc)
   ATP [cytoplasm] + H2O [cytoplasm] + Pyridoxamine [extracellular] => ADP [cytoplasm] + H+ [cytoplasm] + phosphate [cytoplasm] + Pyridoxamine [cytoplasm]

328. Pyridoxine transport via ECF transporter (PYDXNabc)
   ATP [cytoplasm] + H2O [cytoplasm] + Pyridoxine [extracellular] => ADP [cytoplasm] + H+ [cytoplasm] + phosphate [cytoplasm] + Pyridoxine [cytoplasm]
   Genes: 575594.3.233_18.peg

329. Pyridoxal transport via ECF transporter (PYDXabc)
   ATP [cytoplasm] + H2O [cytoplasm] + Pyridoxal [extracellular] => ADP [cytoplasm] + H+ [cytoplasm] + phosphate [cytoplasm] + Pyridoxal [cytoplasm]

330. Ubiquinone-8 uptake via ABC transporter (Q8abc)
   ATP [cytoplasm] + H2O [cytoplasm] + Ubiquinone-8 [extracellular] => ADP [cytoplasm] + H+ [cytoplasm] + phosphate [cytoplasm] + Ubiquinone-8 [cytoplasm]

331. transport of D-Glucuronate Lactam N-Glucuronide Of R406 (R406_GLCt)
   Lactam N-Glucuronide Of R406 [extracellular] => Lactam N-Glucuronide Of R406 [cytoplasm]
   Genes: 575594.3.1490_58.peg

332. beta-glucuronidase reaction product export R406 (R406te)
   R406 [cytoplasm] => R406 [extracellular]

333. transport of D-Glucuronate Glucuronide R529 (R529_GLCt)
   Glucuronide R529 [extracellular] => Glucuronide R529 [cytoplasm]
   Genes: 575594.3.1490_58.peg

334. beta-glucuronidase reaction product export R529 (R529te)
   R529 [cytoplasm] => R529 [extracellular]

335. Transport of regorafenib-glucuronide (REGFNB_GLCt)
   regorafenib-N-β-glucuronide [extracellular] => regorafenib-N-β-glucuronide [cytoplasm]
   Genes: 575594.3.1490_58.peg

336. beta-glucuronidase reaction product export regorafenib (REGFNBte)
   Regorafenib [cytoplasm] => Regorafenib [extracellular]

337. transport of D-Glucuronate Repaglinide Acyl-Beta-D-Glucuronide (REP_GLCt)
   Repaglinide Acyl-Beta-D-Glucuronide [extracellular] => Repaglinide Acyl-Beta-D-Glucuronide [cytoplasm]
   Genes: 575594.3.1490_58.peg

338. beta-glucuronidase reaction product export Repaglinide (REPte)
   Repaglinide [cytoplasm] => Repaglinide [extracellular]

339. riboflavin transport in via proton symport reversible (RIBFLVt2r)
   H+ [extracellular] + Riboflavin [extracellular] <=> H+ [cytoplasm] + Riboflavin [cytoplasm]
   Genes: g.2455.peg.169

340. transport of D-Glucuronate SKF 104557 Carbamyl Glucuronide (RPN_104557_CB_GLCt)
   SKF 104557 Carbamyl Glucuronide [extracellular] => SKF 104557 Carbamyl Glucuronide [cytoplasm]
   Genes: 575594.3.1490_58.peg

341. beta-glucuronidase reaction product export SKF 104557  (N-Despropyl Ropinirole) (RPN_104557te)
   SKF 104557 (N-Despropyl Ropinirole) [cytoplasm] => SKF 104557 (N-Despropyl Ropinirole) [extracellular]

342. transport of D-Glucuronate SKF 96990 Glucuronide (RPN_96990_GLCt)
   SKF 96990 Glucuronide [extracellular] => SKF 96990 Glucuronide [cytoplasm]
   Genes: 575594.3.1490_58.peg

343. beta-glucuronidase reaction product export SKF 96990 (RPN_96990te)
   SKF 96990 [cytoplasm] => SKF 96990 [extracellular]

344. transport of D-Glucuronate SKF 89124 Glucuronide (RPN_OH_GLCt)
   SKF 89124 Glucuronide [extracellular] => SKF 89124 Glucuronide [cytoplasm]
   Genes: 575594.3.1490_58.peg

345. beta-glucuronidase reaction product export Hydroxy Ropinirole (RPN_OHte)
   Hydroxy Ropinirole [cytoplasm] => Hydroxy Ropinirole [extracellular]

346. transport of D-Glucuronate rosuvastatin-glucuronide (RSVGLUCt)
   rosuvastatin-glucuronide [extracellular] => rosuvastatin-glucuronide [cytoplasm]
   Genes: 575594.3.1490_58.peg

347. beta-glucuronidase reaction product export rosuvastatin (RSVte)
   rosuvastatin [cytoplasm] => rosuvastatin [extracellular]

348. salicin transport via PEP:Pyr PTS (SALCpts)
   Phosphoenolpyruvate [cytoplasm] + Salicin [extracellular] => Pyruvate [cytoplasm] + Salicin 6-phosphate [cytoplasm]
   Genes: unknown gene and g.2455.peg.102 and (g.2455.peg.1230 or g.2455.peg.1510) and g.2455.peg.102 and g.2455.peg.102

349. D sorbitol transport via PEPPyr PTS (SBTpts)
   Phosphoenolpyruvate [cytoplasm] + D-glucitol [extracellular] => Pyruvate [cytoplasm] + D-Sorbitol 6-phosphate [cytoplasm]
   Genes: unknown genes and (g.2455.peg.1230 or g.2455.peg.1510)

350. beta-glucuronidase reaction product export Sb-611855 (Intermediate Of M3) (SB_611855te)
   Sb-611855 (Intermediate Of M3) [cytoplasm] => Sb-611855 (Intermediate Of M3) [extracellular]

351. beta-glucuronidase reaction product export Sb_Y (Intermediate Of M4) (SB_Yte)
   Sb_Y (Intermediate Of M4) [cytoplasm] => Sb_Y (Intermediate Of M4) [extracellular]

352. transport of D-Glucuronate SCH 488128 (SCH_488128t)
   SCH 488128 [extracellular] => SCH 488128 [cytoplasm]
   Genes: 575594.3.1490_58.peg

353. transport of D-Glucuronate SCH 57871 Glucuronide (SCH_57871_GLCt)
   SCH 57871 Glucuronide [extracellular] => SCH 57871 Glucuronide [cytoplasm]
   Genes: 575594.3.1490_58.peg

354. beta-glucuronidase reaction product export SCH 57871 (SCH_57871te)
   SCH 57871 [cytoplasm] => SCH 57871 [extracellular]

355. L-serine reversible transport via proton symport (SERt2r)
   H+ [extracellular] + L-serine [extracellular] <=> H+ [cytoplasm] + L-serine [cytoplasm]
   Genes: g.2455.peg.87 or g.2455.peg.234

356. transport of D-Glucuronate Nw 1689 Acyl Glucuronide (SFND_1689_GLCt)
   Nw 1689 Acyl Glucuronide [extracellular] => Nw 1689 Acyl Glucuronide [cytoplasm]
   Genes: 575594.3.1490_58.peg

357. beta-glucuronidase reaction product export Nw 1689 (N-Dealkylated Safinamide) (SFND_1689te)
   Nw 1689 (N-Dealkylated Safinamide) [cytoplasm] => Nw 1689 (N-Dealkylated Safinamide) [extracellular]

358. transport of D-Glucuronate Sulfathiazole Glucuronide (SFTZ_GLCt)
   Sulfathiazole Glucuronide [extracellular] => Sulfathiazole Glucuronide [cytoplasm]
   Genes: 575594.3.1490_58.peg

359. beta-glucuronidase reaction product export Sulfathiazole (SFTZte)
   Sulfathiazole [cytoplasm] => Sulfathiazole [extracellular]

360. Siroheme transport via ABC system (SHEMEabc)
   ATP [cytoplasm] + H2O [cytoplasm] + Siroheme [extracellular] => ADP [cytoplasm] + H+ [cytoplasm] + phosphate [cytoplasm] + Siroheme [cytoplasm]

361. transport of D-Glucuronate simvastatin-acyl-glucuronide (SIMVGLUCt)
   simvastatin-acyl-glucuronide [extracellular] => simvastatin-acyl-glucuronide [cytoplasm]
   Genes: 575594.3.1490_58.peg

362. transport of D-Glucuronate 2-Sulfamoylacetylphenol Glucuronide (SMAP_GLCt)
   2-Sulfamoylacetylphenol Glucuronide [extracellular] => 2-Sulfamoylacetylphenol Glucuronide [cytoplasm]
   Genes: 575594.3.1490_58.peg

363. beta-glucuronidase reaction product export 2-Sulfamoylacetylphenol (SMAPte)
   2-Sulfamoylacetylphenol [cytoplasm] => 2-Sulfamoylacetylphenol [extracellular]

364. beta-glucuronidase reaction product export simvastatin dihydroxy acid form (SMVACIDte)
   simvastatin dihydroxy acid form [cytoplasm] => simvastatin dihydroxy acid form [extracellular]

365. transport of D-Glucuronate SN38 glucuronide (SN38Gt)
   SN38 glucuronide [extracellular] => SN38 glucuronide [cytoplasm]
   Genes: 575594.3.1490_58.peg

366. beta-glucuronidase reaction product export SN-38 (active metabolite of irinotecan) (SN38te)
   SN-38 [cytoplasm] => SN-38 [extracellular]

367. sulfate transport in via proton symport (SO4t2)
   H+ [extracellular] + sulfate [extracellular] <=> H+ [cytoplasm] + sulfate [cytoplasm]

368. spermidine transport via ABC system (SPMDabc), EC 3.6.3.31
   ATP [cytoplasm] + H2O [cytoplasm] + Spermidine [extracellular] => ADP [cytoplasm] + H+ [cytoplasm] + phosphate [cytoplasm] + Spermidine [cytoplasm]

369. transport of D-Glucuronate Sulfinpyrazone Glucuronide (SPZ_GLCt)
   Sulfinpyrazone Glucuronide [extracellular] => Sulfinpyrazone Glucuronide [cytoplasm]
   Genes: 575594.3.1490_58.peg

370. transport of D-Glucuronate Sulfinpyrazone Sulfone Glucuronide (SPZ_SFN_GLCt)
   Sulfinpyrazone Sulfone Glucuronide [extracellular] => Sulfinpyrazone Sulfone Glucuronide [cytoplasm]
   Genes: 575594.3.1490_58.peg

371. beta-glucuronidase reaction product export Sulfinpyrazone Sulfone (SPZ_SFNte)
   Sulfinpyrazone Sulfone [cytoplasm] => Sulfinpyrazone Sulfone [extracellular]

372. beta-glucuronidase reaction product export Sulfinpyrazone (SPZte)
   Sulfinpyrazone [cytoplasm] => Sulfinpyrazone [extracellular]

373. transport of D-Glucuronate Sitagliptin M3 (Ether Glucuronide Conjugate Of A Hydroxylated Derivative) (STG_M3t)
   Sitagliptin M3 (Ether Glucuronide Conjugate Of A Hydroxylated Derivative) [extracellular] => Sitagliptin M3 (Ether Glucuronide Conjugate Of A Hydroxylated Derivative) [cytoplasm]
   Genes: 575594.3.1490_58.peg

374. transport of D-Glucuronate Sitagliptin M4 (N-Carbomyl Glucuronide Conjugate) (STG_M4t)
   Sitagliptin M4 (N-Carbomyl Glucuronide Conjugate) [extracellular] => Sitagliptin M4 (N-Carbomyl Glucuronide Conjugate) [cytoplasm]
   Genes: 575594.3.1490_58.peg

375. beta-glucuronidase reaction product export Sitagliptin (STGte)
   Sitagliptin [cytoplasm] => Sitagliptin [extracellular]

376. stachyose transport via ABC system (import) (STYSabc)
   ATP [cytoplasm] + H2O [cytoplasm] + Stachyose [extracellular] => ADP [cytoplasm] + H+ [cytoplasm] + phosphate [cytoplasm] + Stachyose [cytoplasm]

377. succinate transport via proton symport (SUCCt2r)
   H+ [extracellular] + Succinate [extracellular] <=> H+ [cytoplasm] + Succinate [cytoplasm]

378. sucrose transport via PEP:Pyr PTS (SUCpts), EC 2.7.1.69
   Phosphoenolpyruvate [cytoplasm] + Sucrose [extracellular] => Pyruvate [cytoplasm] + Sucrose 6-phosphate [cytoplasm]
   Genes: (g.2455.peg.1230 or g.2455.peg.1510) and g.2455.peg.1590 and unknown gene and g.2455.peg.1590

379. transport of D-Glucuronate S-4-Hydroxywarfarin Glucuronate (S_4OH_WARF_GLCt)
   S-4-Hydroxywarfarin Glucuronate [extracellular] => S-4-Hydroxywarfarin Glucuronate [cytoplasm]
   Genes: 575594.3.1490_58.peg

380. beta-glucuronidase reaction product export S-4-Hydroxywarfarin (S_4OH_WARFte)
   S-4-Hydroxywarfarin [cytoplasm] => S-4-Hydroxywarfarin [extracellular]

381. transport of D-Glucuronate S-6-Hydroxywarfarin Glucuronate (S_6OH_WARF_GLCt)
   S-6-Hydroxywarfarin Glucuronate [extracellular] => S-6-Hydroxywarfarin Glucuronate [cytoplasm]
   Genes: 575594.3.1490_58.peg

382. beta-glucuronidase reaction product export S-6-Hydroxywarfarin (S_6OH_WARFte)
   S-6-Hydroxywarfarin [cytoplasm] => S-6-Hydroxywarfarin [extracellular]

383. transport of D-Glucuronate N-(2-Methyl-3-Chlorophenyl)-Anthranilic Acid (TATt)
   N-(2-Methyl-3-Chlorophenyl)-Anthranilic Acid [extracellular] => N-(2-Methyl-3-Chlorophenyl)-Anthranilic Acid [cytoplasm]
   Genes: 575594.3.1490_58.peg

384. transport of D-Glucuronate Troglitazone Glucuronide (TGZ_GLCt)
   Troglitazone Glucuronide [extracellular] => Troglitazone Glucuronide [cytoplasm]
   Genes: 575594.3.1490_58.peg

385. beta-glucuronidase reaction product export Troglitazone (TGZte)
   Troglitazone [cytoplasm] => Troglitazone [extracellular]

386. thiamine transport via ABC system (THMabc)
   ATP [cytoplasm] + H2O [cytoplasm] + Thiamin [extracellular] => ADP [cytoplasm] + H+ [cytoplasm] + phosphate [cytoplasm] + Thiamin [cytoplasm]
   Genes: unknown gene and g.2455.peg.1102 and g.2455.peg.1479

387. beta-glucuronidase reaction product export thiomethyl-sulphoxide-conjugate-acetaminophen (THSACMPte)
   thiomethyl-sulphoxide-conjugate-acetaminophen [cytoplasm] => thiomethyl-sulphoxide-conjugate-acetaminophen [extracellular]

388. beta-glucuronidase reaction product export Tolfenamic Acid 1A (TLF_A_1Ate)
   Tolfenamic Acid 1A [cytoplasm] => Tolfenamic Acid 1A [extracellular]

389. beta-glucuronidase reaction product export Tolfenamic Acid 1B (TLF_A_1Bte)
   Tolfenamic Acid 1B [cytoplasm] => Tolfenamic Acid 1B [extracellular]

390. beta-glucuronidase reaction product export Tolfenamic Acid 1X (TLF_A_1Xte)
   Tolfenamic Acid 1X [cytoplasm] => Tolfenamic Acid 1X [extracellular]

391. beta-glucuronidase reaction product export Tolfenamic Acid 2A (TLF_A_2Ate)
   Tolfenamic Acid 2A [cytoplasm] => Tolfenamic Acid 2A [extracellular]

392. beta-glucuronidase reaction product export Tolfenamic Acid 2 (TLF_A_2te)
   Tolfenamic Acid 2 [cytoplasm] => Tolfenamic Acid 2 [extracellular]

393. beta-glucuronidase reaction product export Tolfenamic Acid 3 (TLF_A_3te)
   Tolfenamic Acid 3 [cytoplasm] => Tolfenamic Acid 3 [extracellular]

394. beta-glucuronidase reaction product export Tolfenamic Acid 4 (TLF_A_4te)
   Tolfenamic Acid 4 [cytoplasm] => Tolfenamic Acid 4 [extracellular]

395. transport of D-Glucuronate N-(2-Hydroxymethyl-3-Chlorophenyl)-Anthranilic Acid (TLF_A_M1t)
   N-(2-Hydroxymethyl-3-Chlorophenyl)-Anthranilic Acid [extracellular] => N-(2-Hydroxymethyl-3-Chlorophenyl)-Anthranilic Acid [cytoplasm]
   Genes: 575594.3.1490_58.peg

396. transport of D-Glucuronate N-(2-Hydroxymethyl-3-Chloro-4-Hydroxyphenyl)-Anthranilic Acid (TLF_A_M2t)
   N-(2-Hydroxymethyl-3-Chloro-4-Hydroxyphenyl)-Anthranilic Acid [extracellular] => N-(2-Hydroxymethyl-3-Chloro-4-Hydroxyphenyl)-Anthranilic Acid [cytoplasm]
   Genes: 575594.3.1490_58.peg

397. transport of D-Glucuronate N-(2-Formyl-3-Chlorophenyl) Anthranilic Acid (TLF_A_M3t)
   N-(2-Formyl-3-Chlorophenyl) Anthranilic Acid [extracellular] => N-(2-Formyl-3-Chlorophenyl) Anthranilic Acid [cytoplasm]
   Genes: 575594.3.1490_58.peg

398. transport of D-Glucuronate Tolfenamic Acid M4A (TLF_A_M4At)
   Tolfenamic Acid M4A [extracellular] => Tolfenamic Acid M4A [cytoplasm]
   Genes: 575594.3.1490_58.peg

399. transport of D-Glucuronate N-(2-Methyl-3- Chloro-4-Hydroxyphenyl)-Anthranilic Acid (TLF_A_M4t)
   N-(2-Methyl-3- Chloro-4-Hydroxyphenyl)-Anthranilic Acid [extracellular] => N-(2-Methyl-3- Chloro-4-Hydroxyphenyl)-Anthranilic Acid [cytoplasm]
   Genes: 575594.3.1490_58.peg

400. transport of D-Glucuronate Tolfenamic Acid M5A (TLF_A_M5At)
   Tolfenamic Acid M5A [extracellular] => Tolfenamic Acid M5A [cytoplasm]
   Genes: 575594.3.1490_58.peg

401. transport of D-Glucuronate Tolfenamic Acid M5B (TLF_A_M5Bt)
   Tolfenamic Acid M5B [extracellular] => Tolfenamic Acid M5B [cytoplasm]
   Genes: 575594.3.1490_58.peg

402. transport of D-Glucuronate N-(2-Carboxy-3-Chlorophenyl)-Anthranilic Acid (TLF_A_M6t)
   N-(2-Carboxy-3-Chlorophenyl)-Anthranilic Acid [extracellular] => N-(2-Carboxy-3-Chlorophenyl)-Anthranilic Acid [cytoplasm]
   Genes: 575594.3.1490_58.peg

403. transport of D-Glucuronate N-(2-Methyl-3-Chloro-4-Metoxyphenyl)-Anthranilic Acid (TLF_A_M9t)
   N-(2-Methyl-3-Chloro-4-Metoxyphenyl)-Anthranilic Acid [extracellular] => N-(2-Methyl-3-Chloro-4-Metoxyphenyl)-Anthranilic Acid [cytoplasm]
   Genes: 575594.3.1490_58.peg

404. beta-glucuronidase reaction product export Tolfenamic Acid (TLF_Ate)
   Tolfenamic Acid [cytoplasm] => Tolfenamic Acid [extracellular]

405. transport of D-Glucuronate Telmisartan Glucuronide (TLMS_GLCt)
   Telmisartan Glucuronide [extracellular] => Telmisartan Glucuronide [cytoplasm]
   Genes: 575594.3.1490_58.peg

406. beta-glucuronidase reaction product export Telmisartan (TLMSte)
   Telmisartan [cytoplasm] => Telmisartan [extracellular]

407. beta-glucuronidase reaction product export thiomethyl-conjugate-acetaminophen (TMACMPte)
   thiomethyl-conjugate-acetaminophen [cytoplasm] => thiomethyl-conjugate-acetaminophen [extracellular]

408. transport of D-Glucuronate Tolcapone N-Acetyl Amino Glucuronide (TOLCP_AC_GLCt)
   Tolcapone N-Acetyl Amino Glucuronide [extracellular] => Tolcapone N-Acetyl Amino Glucuronide [cytoplasm]
   Genes: 575594.3.1490_58.peg

409. beta-glucuronidase reaction product export Tolcapone N-Acetyl Amino Metabolite (TOLCP_ACte)
   Tolcapone N-Acetyl Amino Metabolite [cytoplasm] => Tolcapone N-Acetyl Amino Metabolite [extracellular]

410. transport of D-Glucuronate Tolcapone Amine Glucuronide (TOLCP_AM_GLCt)
   Tolcapone Amine Glucuronide [extracellular] => Tolcapone Amine Glucuronide [cytoplasm]
   Genes: 575594.3.1490_58.peg

411. beta-glucuronidase reaction product export Tolcapone Amine Derivative (TOLCP_AMte)
   Tolcapone Amine Derivative [cytoplasm] => Tolcapone Amine Derivative [extracellular]

412. transport of D-Glucuronate Tolcapone 3-Beta-D-Glucuronide (TOLCP_GLCt)
   Tolcapone 3-Beta-D-Glucuronide [extracellular] => Tolcapone 3-Beta-D-Glucuronide [cytoplasm]
   Genes: 575594.3.1490_58.peg

413. beta-glucuronidase reaction product export Tolcapone (TOLCPte)
   Tolcapone [cytoplasm] => Tolcapone [extracellular]

414. beta-glucuronidase reaction product export Tempol Hydroxylamine (TPNOHte)
   Tempol Hydroxylamine [cytoplasm] => Tempol Hydroxylamine [extracellular]

415. transport of D-Glucuronate Tempol 1-O-Glucuronide And 4-O-Glucoside (TPNO_1GLC_4Gt)
   Tempol 1-O-Glucuronide And 4-O-Glucoside [extracellular] => Tempol 1-O-Glucuronide And 4-O-Glucoside [cytoplasm]
   Genes: 575594.3.1490_58.peg

416. transport of D-Glucuronate Tempol 4-O-Glucuronide (TPNO_4GLCt)
   Tempol 4-O-Glucuronide [extracellular] => Tempol 4-O-Glucuronide [cytoplasm]
   Genes: 575594.3.1490_58.peg

417. beta-glucuronidase reaction product export Tempol 4-O-Glucoside (TPNO_4Gte)
   Tempol 4-O-Glucoside [cytoplasm] => Tempol 4-O-Glucoside [extracellular]

418. trehalose transport via PEP:Pyr PTS (TREpts), EC 2.7.1.69
   Phosphoenolpyruvate [cytoplasm] + Trehalose [extracellular] => Pyruvate [cytoplasm] + alpha,alpha-Trehalose 6-phosphate [cytoplasm]
   Genes: g.2455.peg.544 and (g.2455.peg.1510 or g.2455.peg.1230) and unknown gene and g.2455.peg.544

419. L-tryptophan reversible transport via proton symport (TRPt2r)
   H+ [extracellular] + L-tryptophan [extracellular] <=> H+ [cytoplasm] + L-tryptophan [cytoplasm]

420. transport of D-Glucuronate thiomethyl-sulphoxide-acetaminophen-glucuronide (TSACMGLUCt)
   thiomethyl-sulphoxide-acetaminophen-glucuronide [extracellular] => thiomethyl-sulphoxide-acetaminophen-glucuronide [cytoplasm]
   Genes: 575594.3.1490_58.peg

421. L-tyrosine reversible transport via proton symport (TYRt2r)
   H+ [extracellular] + L-tyrosine [extracellular] <=> H+ [cytoplasm] + L-tyrosine [cytoplasm]
   Genes: 575594.3.656.peg

422. uracil transport in via proton symport (URAt2)
   H+ [extracellular] + uracil [extracellular] => H+ [cytoplasm] + uracil [cytoplasm]
   Genes: g.2455.peg.226

423. L-valine reversible transport via proton symport (VALt2r)
   H+ [extracellular] + L-valine [extracellular] <=> H+ [cytoplasm] + L-valine [cytoplasm]
   Genes: g.2455.peg.224

424. xanthine transport in via proton symport (XANt2)
   H+ [extracellular] + Xanthine [extracellular] => H+ [cytoplasm] + Xanthine [cytoplasm]
   Genes: 575594.3.621.peg or 575594.3.710.peg

425. Transport of estriol-16-glucuronide (estriolup)
   16-Glucuronide-estriol [extracellular] => 16-Glucuronide-estriol [cytoplasm]
   Genes: 575594.3.1490_58.peg

426. Major Facilitator (Mfs) Tcdb:2.A.18.6.3 (r1144)
   L-glutamate [extracellular] + Sodium [extracellular] => L-glutamate [cytoplasm] + Sodium [cytoplasm]
   Genes: g.2455.peg.570

427. Major Facilitator(MFS) TCDB:2.A.1.14.6 (r2137)
   Chloride [extracellular] <=> Chloride [cytoplasm]

428. Copper transport via ABC system (Cuabc), EC 3.6.3.4
   ATP [cytoplasm] + Cu2+ [extracellular] + H2O [cytoplasm] => ADP [cytoplasm] + Cu2+ [cytoplasm] + H+ [cytoplasm] + phosphate [cytoplasm]
   Genes: g.2455.peg.750

429. Copper export via ATPase (Cut1), EC 3.6.3, 3.6.3.4
   ATP [cytoplasm] + Cu2+ [cytoplasm] + H2O [cytoplasm] => ADP [cytoplasm] + Cu2+ [extracellular] + H+ [cytoplasm] + phosphate [cytoplasm]
   Genes: g.2455.peg.750

430. Folate Transport by ABCa11 (FOLABCCte)
   ATP [cytoplasm] + Folate [cytoplasm] + H2O [cytoplasm] => ADP [cytoplasm] + Folate [extracellular] + H+ [cytoplasm] + phosphate [cytoplasm]
   Genes: 575594.3.1396_25.peg

431. Folate Transport via Proton Symport (FOLt)
   Folate [extracellular] + H+ [extracellular] <=> Folate [cytoplasm] + H+ [cytoplasm]

432. Transport of L-Histidine by Y+ Transporter (HISCAT1)
   L-histidine [cytoplasm] <=> L-histidine [extracellular]
   Genes: 575594.3.1134_16.peg or 575594.3.264_16.peg

433. L histidine transport in via proton symport (HISt2)
   H+ [extracellular] + L-histidine [extracellular] => H+ [cytoplasm] + L-histidine [cytoplasm]

434. transport of D-Glucuronate Hesperetin 3-O-Glucuronide (Aglycone Of Hesperidin) (HST_3_GLCt)
   Hesperetin 3-O-Glucuronide (Aglycone Of Hesperidin) [extracellular] => Hesperetin 3-O-Glucuronide (Aglycone Of Hesperidin) [cytoplasm]
   Genes: 575594.3.1490_58.peg

435. beta-glucuronidase reaction product export Hesperetin 3-O-Glucuronide (Aglycone Of Hesperidin) (HST_3_GLCte)
   Hesperetin 3-O-Glucuronide (Aglycone Of Hesperidin) [cytoplasm] => Hesperetin 3-O-Glucuronide (Aglycone Of Hesperidin) [extracellular]

436. transport of D-Glucuronate Hesperetin 7-O-Glucuronide (Aglycone Of Hesperidin) (HST_7_GLCt)
   Hesperetin 7-O-Glucuronide (Aglycone Of Hesperidin) [extracellular] => Hesperetin 7-O-Glucuronide (Aglycone Of Hesperidin) [cytoplasm]
   Genes: 575594.3.1490_58.peg

437. beta-glucuronidase reaction product export Hesperetin 7-O-Glucuronide (Aglycone Of Hesperidin) (HST_7_GLCte)
   Hesperetin 7-O-Glucuronide (Aglycone Of Hesperidin) [cytoplasm] => Hesperetin 7-O-Glucuronide (Aglycone Of Hesperidin) [extracellular]

438. D-ribose transport out via ABC system (RIBABCte)
   ATP [cytoplasm] + H2O [cytoplasm] + D-ribose [cytoplasm] => ADP [cytoplasm] + H+ [cytoplasm] + phosphate [cytoplasm] + D-ribose [extracellular]
   Genes: g.2455.peg.1411 and unknown genes

439. D-ribose transport via ABC system (RIBabc), EC 3.6.3.17
   ATP [cytoplasm] + H2O [cytoplasm] + D-ribose [extracellular] => ADP [cytoplasm] + H+ [cytoplasm] + phosphate [cytoplasm] + D-ribose [cytoplasm]
   Genes: unknown genes and g.2455.peg.1411 and unknown gene

440. transport of D-Glucuronate N-(2-Methyl-3-Chloro-5-Hydroxyphenyl)-Anthranilic Acid (TLF_A_M5t)
   N-(2-Methyl-3-Chloro-5-Hydroxyphenyl)-Anthranilic Acid [extracellular] => N-(2-Methyl-3-Chloro-5-Hydroxyphenyl)-Anthranilic Acid [cytoplasm]
   Genes: 575594.3.1490_58.peg

441. beta-glucuronidase reaction product export N-(2-Methyl-3-Chloro-5-Hydroxyphenyl)-Anthranilic Acid (TLF_A_M5te)
   N-(2-Methyl-3-Chloro-5-Hydroxyphenyl)-Anthranilic Acid [cytoplasm] => N-(2-Methyl-3-Chloro-5-Hydroxyphenyl)-Anthranilic Acid [extracellular]